# Bphl
Organism: Rattus norvegicus (translated from human by orthology)
Identifier: F7FBS0

Regulation collected from pathway and interaction resources:
Hnf4a acts on Bphl [SPIKE; PMID 18163890]
A0A0G2JSI8 regulates transcription of Bphl [HTRIdb; PMID 20610535]
Nr1i2 (Nuclear receptor subfamily 1 group I member 2) induces transcription of Bphl [HTRI, HTRIdb, DoRothEA confidence D; PMID 19129222]
Transcription factors without a cited paper, each regulates transcription of Bphl: Hnf4a [PAZAR, TFe, DoRothEA confidence A]